# Nitrotoluene degradation - Streptomyces lividans
KEGG pathway slv00633
Organism: Streptomyces lividans (Prokaryotes > Bacteria > Actinomycetota > Streptomyces)
The steps and any description are KEGG's general ones. This genome's genes are matched to them by orthology.
Class: Metabolism > Xenobiotics biodegradation and metabolism

Reactions:
Trinitrotoluene => 4-Hydroxylamino-2,6-dinitrotoluene. Trinitrotoluene + 2 NADPH + 2 H+ <=> 4-Hydroxylamino-2,6-dinitrotoluene + 2 NADP+ + H2O (R08014, EC 1.-.-.-). Catalysed by N-ethylmaleimide reductase: SLIV_01380.
Trinitrotoluene => 4-Hydroxylamino-2,6-dinitrotoluene. Trinitrotoluene + 2 NADH + 2 H+ <=> 4-Hydroxylamino-2,6-dinitrotoluene + 2 NAD+ + H2O (R08017, EC 1.-.-.-). Catalysed by N-ethylmaleimide reductase: SLIV_01380.
Trinitrotoluene => 2-Hydroxylamino-4,6-dinitrotoluene. Trinitrotoluene + 2 NADH + 2 H+ <=> 2-Hydroxylamino-4,6-dinitrotoluene + 2 NAD+ + H2O (R08042, EC 1.-.-.-). Catalysed by N-ethylmaleimide reductase: SLIV_01380.
